A KEGG organism pathway
Organism: Xanthobacter versatilis (Prokaryotes > Bacteria > Alphaproteobacteria > Xanthobacter)
Projected from a reference pathway through KEGG orthologs, so not all of it need apply to this organism.

Reaction sequence 1:
(1) Acetyl-[acyl-carrier protein] + Malonyl-[acyl-carrier protein] => Acetoacetyl-[acp]. Acetyl-[acyl-carrier protein] + Malonyl-[acyl-carrier protein] <=> Acetoacetyl-[acp] + CO2 + Acyl-carrier protein (R04355, EC 2.3.1.179, 2.3.1.41). Catalysed by 3-oxoacyl-[acyl-carrier-protein] synthase I: Xaut_0053; 3-oxoacyl-[acyl-carrier-protein] synthase II: Xaut_1260, Xaut_1261, Xaut_3133.
(2) Acetoacetyl-[acp] <=> (3R)-3-Hydroxybutanoyl-[acyl-carrier protein]. (3R)-3-Hydroxybutanoyl-[acyl-carrier protein] + NADP+ <=> Acetoacetyl-[acp] + NADPH + H+ (R04533, EC 1.1.1.100). Catalysed by 3-oxoacyl-[acyl-carrier protein] reductase: Xaut_1016, Xaut_1259, Xaut_1358, Xaut_1622, Xaut_1623, Xaut_3115, Xaut_4068.
(3) (3R)-3-Hydroxybutanoyl-[acyl-carrier protein] <=> But-2-enoyl-[acyl-carrier protein]. (3R)-3-Hydroxybutanoyl-[acyl-carrier protein] <=> But-2-enoyl-[acyl-carrier protein] + H2O (R04428, EC 4.2.1.59). Catalysed by 3-hydroxyacyl-[acyl-carrier protein] dehydratase / trans-2-decenoyl-[acyl-carrier protein] isomerase: Xaut_0054; 3-hydroxyacyl-[acyl-carrier-protein] dehydratase: Xaut_1262, Xaut_4429.
(4) But-2-enoyl-[acyl-carrier protein] <=> Butyryl-[acp]. Butyryl-[acp] + NAD+ <=> But-2-enoyl-[acyl-carrier protein] + NADH + H+ (R04429, EC 1.3.1.9). Catalysed by enoyl-[acyl-carrier protein] reductase I: Xaut_0052, Xaut_3256, Xaut_4143. Alternatively: Butyryl-[acp] + NADP+ <=> But-2-enoyl-[acyl-carrier protein] + NADPH + H+ (R04430, EC 1.3.1.10). Catalysed by enoyl-[acyl-carrier protein] reductase I: Xaut_0052, Xaut_3256, Xaut_4143.
(5) Butyryl-[acp] + Malonyl-[acyl-carrier protein] => 3-Oxohexanoyl-[acp]. Butyryl-[acp] + Malonyl-[acyl-carrier protein] <=> 3-Oxohexanoyl-[acp] + CO2 + Acyl-carrier protein (R04952, EC 2.3.1.179, 2.3.1.41). Catalysed by 3-oxoacyl-[acyl-carrier-protein] synthase I: Xaut_0053; 3-oxoacyl-[acyl-carrier-protein] synthase II: Xaut_1260, Xaut_1261, Xaut_3133.
(6) 3-Oxohexanoyl-[acp] <=> (3R)-3-Hydroxyhexanoyl-[acyl-carrier protein]. (3R)-3-Hydroxyhexanoyl-[acyl-carrier protein] + NADP+ <=> 3-Oxohexanoyl-[acp] + NADPH + H+ (R04953, EC 1.1.1.100). Catalysed by 3-oxoacyl-[acyl-carrier protein] reductase: Xaut_1016, Xaut_1259, Xaut_1358, Xaut_1622, Xaut_1623, Xaut_3115, Xaut_4068.
(7) (3R)-3-Hydroxyhexanoyl-[acyl-carrier protein] <=> trans-Hex-2-enoyl-[acp]. (3R)-3-Hydroxyhexanoyl-[acyl-carrier protein] <=> trans-Hex-2-enoyl-[acp] + H2O (R04954, EC 4.2.1.59). Catalysed by 3-hydroxyacyl-[acyl-carrier protein] dehydratase / trans-2-decenoyl-[acyl-carrier protein] isomerase: Xaut_0054; 3-hydroxyacyl-[acyl-carrier-protein] dehydratase: Xaut_1262, Xaut_4429.
(8) trans-Hex-2-enoyl-[acp] <=> Hexanoyl-[acp]. Hexanoyl-[acp] + NAD+ <=> trans-Hex-2-enoyl-[acp] + NADH + H+ (R04955, EC 1.3.1.9). Catalysed by enoyl-[acyl-carrier protein] reductase I: Xaut_0052, Xaut_3256, Xaut_4143. Alternatively: Hexanoyl-[acp] + NADP+ <=> trans-Hex-2-enoyl-[acp] + NADPH + H+ (R04956, EC 1.3.1.10). Catalysed by enoyl-[acyl-carrier protein] reductase I: Xaut_0052, Xaut_3256, Xaut_4143.
(9) Hexanoyl-[acp] + Malonyl-[acyl-carrier protein] => 3-Oxooctanoyl-[acp]. Hexanoyl-[acp] + Malonyl-[acyl-carrier protein] <=> 3-Oxooctanoyl-[acp] + CO2 + Acyl-carrier protein (R04957, EC 2.3.1.179, 2.3.1.41). Catalysed by 3-oxoacyl-[acyl-carrier-protein] synthase I: Xaut_0053; 3-oxoacyl-[acyl-carrier-protein] synthase II: Xaut_1260, Xaut_1261, Xaut_3133.
(10) 3-Oxooctanoyl-[acp] <=> (3R)-3-Hydroxyoctanoyl-[acyl-carrier protein]. (3R)-3-Hydroxyoctanoyl-[acyl-carrier protein] + NADP+ <=> 3-Oxooctanoyl-[acp] + NADPH + H+ (R04536, EC 1.1.1.100). Catalysed by 3-oxoacyl-[acyl-carrier protein] reductase: Xaut_1016, Xaut_1259, Xaut_1358, Xaut_1622, Xaut_1623, Xaut_3115, Xaut_4068.
(11) (3R)-3-Hydroxyoctanoyl-[acyl-carrier protein] <=> trans-Oct-2-enoyl-[acp]. (3R)-3-Hydroxyoctanoyl-[acyl-carrier protein] <=> trans-Oct-2-enoyl-[acp] + H2O (R04537, EC 4.2.1.59). Catalysed by 3-hydroxyacyl-[acyl-carrier protein] dehydratase / trans-2-decenoyl-[acyl-carrier protein] isomerase: Xaut_0054; 3-hydroxyacyl-[acyl-carrier-protein] dehydratase: Xaut_1262, Xaut_4429.
(12) trans-Oct-2-enoyl-[acp] <=> Octanoyl-[acp]. Octanoyl-[acp] + NAD+ <=> trans-Oct-2-enoyl-[acp] + NADH + H+ (R04958, EC 1.3.1.9). Catalysed by enoyl-[acyl-carrier protein] reductase I: Xaut_0052, Xaut_3256, Xaut_4143. Alternatively: Octanoyl-[acp] + NADP+ <=> trans-Oct-2-enoyl-[acp] + NADPH + H+ (R04959, EC 1.3.1.10). Catalysed by enoyl-[acyl-carrier protein] reductase I: Xaut_0052, Xaut_3256, Xaut_4143.
(13) Octanoyl-[acp] + Malonyl-[acyl-carrier protein] => 3-Oxodecanoyl-[acp]. Octanoyl-[acp] + Malonyl-[acyl-carrier protein] <=> 3-Oxodecanoyl-[acp] + CO2 + Acyl-carrier protein (R04960, EC 2.3.1.179, 2.3.1.41). Catalysed by 3-oxoacyl-[acyl-carrier-protein] synthase I: Xaut_0053; 3-oxoacyl-[acyl-carrier-protein] synthase II: Xaut_1260, Xaut_1261, Xaut_3133.
(14) 3-Oxodecanoyl-[acp] <=> (3R)-3-Hydroxydecanoyl-[acyl-carrier protein]. (3R)-3-Hydroxydecanoyl-[acyl-carrier protein] + NADP+ <=> 3-Oxodecanoyl-[acp] + NADPH (R04534, EC 1.1.1.100). Catalysed by 3-oxoacyl-[acyl-carrier protein] reductase: Xaut_1016, Xaut_1259, Xaut_1358, Xaut_1622, Xaut_1623, Xaut_3115, Xaut_4068.
(15) (3R)-3-Hydroxydecanoyl-[acyl-carrier protein] <=> trans-Dec-2-enoyl-[acp]. (3R)-3-Hydroxydecanoyl-[acyl-carrier protein] <=> trans-Dec-2-enoyl-[acp] + H2O (R04535, EC 4.2.1.59). Catalysed by 3-hydroxyacyl-[acyl-carrier protein] dehydratase / trans-2-decenoyl-[acyl-carrier protein] isomerase: Xaut_0054; 3-hydroxyacyl-[acyl-carrier-protein] dehydratase: Xaut_1262, Xaut_4429.
(16) trans-Dec-2-enoyl-[acp] <=> Decanoyl-[acp]. Decanoyl-[acp] + NAD+ <=> trans-Dec-2-enoyl-[acp] + NADH + H+ (R04961, EC 1.3.1.9). Catalysed by enoyl-[acyl-carrier protein] reductase I: Xaut_0052, Xaut_3256, Xaut_4143. Alternatively: Decanoyl-[acp] + NADP+ <=> trans-Dec-2-enoyl-[acp] + NADPH + H+ (R04962, EC 1.3.1.10). Catalysed by enoyl-[acyl-carrier protein] reductase I: Xaut_0052, Xaut_3256, Xaut_4143.
(17) Decanoyl-[acp] + Malonyl-[acyl-carrier protein] => 3-Oxododecanoyl-[acp]. Decanoyl-[acp] + Malonyl-[acyl-carrier protein] <=> 3-Oxododecanoyl-[acp] + CO2 + Acyl-carrier protein (R04963, EC 2.3.1.179, 2.3.1.41). Catalysed by 3-oxoacyl-[acyl-carrier-protein] synthase I: Xaut_0053; 3-oxoacyl-[acyl-carrier-protein] synthase II: Xaut_1260, Xaut_1261, Xaut_3133.
(18) 3-Oxododecanoyl-[acp] <=> (3R)-3-Hydroxydodecanoyl-[acyl-carrier protein]. (3R)-3-Hydroxydodecanoyl-[acyl-carrier protein] + NADP+ <=> 3-Oxododecanoyl-[acp] + NADPH + H+ (R04964, EC 1.1.1.100). Catalysed by 3-oxoacyl-[acyl-carrier protein] reductase: Xaut_1016, Xaut_1259, Xaut_1358, Xaut_1622, Xaut_1623, Xaut_3115, Xaut_4068.
(19) (3R)-3-Hydroxydodecanoyl-[acyl-carrier protein] <=> trans-Dodec-2-enoyl-[acp]. (3R)-3-Hydroxydodecanoyl-[acyl-carrier protein] <=> trans-Dodec-2-enoyl-[acp] + H2O (R04965, EC 4.2.1.59). Catalysed by 3-hydroxyacyl-[acyl-carrier protein] dehydratase / trans-2-decenoyl-[acyl-carrier protein] isomerase: Xaut_0054; 3-hydroxyacyl-[acyl-carrier-protein] dehydratase: Xaut_1262, Xaut_4429.
(20) trans-Dodec-2-enoyl-[acp] <=> Dodecanoyl-[acyl-carrier protein]. Dodecanoyl-[acyl-carrier protein] + NAD+ <=> trans-Dodec-2-enoyl-[acp] + NADH + H+ (R04724, EC 1.3.1.9). Catalysed by enoyl-[acyl-carrier protein] reductase I: Xaut_0052, Xaut_3256, Xaut_4143. Alternatively: Dodecanoyl-[acyl-carrier protein] + NADP+ <=> trans-Dodec-2-enoyl-[acp] + NADPH + H+ (R04725, EC 1.3.1.10). Catalysed by enoyl-[acyl-carrier protein] reductase I: Xaut_0052, Xaut_3256, Xaut_4143.
(21) Dodecanoyl-[acyl-carrier protein] + Malonyl-[acyl-carrier protein] => 3-Oxotetradecanoyl-[acp]. Dodecanoyl-[acyl-carrier protein] + Malonyl-[acyl-carrier protein] <=> 3-Oxotetradecanoyl-[acp] + CO2 + Acyl-carrier protein (R04726, EC 2.3.1.179, 2.3.1.41). Catalysed by 3-oxoacyl-[acyl-carrier-protein] synthase I: Xaut_0053; 3-oxoacyl-[acyl-carrier-protein] synthase II: Xaut_1260, Xaut_1261, Xaut_3133.
(22) 3-Oxotetradecanoyl-[acp] <=> (3R)-3-Hydroxytetradecanoyl-[acyl-carrier protein]. (3R)-3-Hydroxytetradecanoyl-[acyl-carrier protein] + NADP+ <=> 3-Oxotetradecanoyl-[acp] + NADPH + H+ (R04566, EC 1.1.1.100). Catalysed by 3-oxoacyl-[acyl-carrier protein] reductase: Xaut_1016, Xaut_1259, Xaut_1358, Xaut_1622, Xaut_1623, Xaut_3115, Xaut_4068.
(23) (3R)-3-Hydroxytetradecanoyl-[acyl-carrier protein] <=> trans-Tetradec-2-enoyl-[acp]. (3R)-3-Hydroxytetradecanoyl-[acyl-carrier protein] <=> trans-Tetradec-2-enoyl-[acp] + H2O (R04568, EC 4.2.1.59). Catalysed by 3-hydroxyacyl-[acyl-carrier protein] dehydratase / trans-2-decenoyl-[acyl-carrier protein] isomerase: Xaut_0054; 3-hydroxyacyl-[acyl-carrier-protein] dehydratase: Xaut_1262, Xaut_4429.
(24) trans-Tetradec-2-enoyl-[acp] <=> Tetradecanoyl-[acp]. Tetradecanoyl-[acp] + NAD+ <=> trans-Tetradec-2-enoyl-[acp] + NADH + H+ (R04966, EC 1.3.1.9). Catalysed by enoyl-[acyl-carrier protein] reductase I: Xaut_0052, Xaut_3256, Xaut_4143. Alternatively: Tetradecanoyl-[acp] + NADP+ <=> trans-Tetradec-2-enoyl-[acp] + NADPH + H+ (R04967, EC 1.3.1.10). Catalysed by enoyl-[acyl-carrier protein] reductase I: Xaut_0052, Xaut_3256, Xaut_4143.
(25) Tetradecanoyl-[acp] + Malonyl-[acyl-carrier protein] => 3-Oxohexadecanoyl-[acp]. Tetradecanoyl-[acp] + Malonyl-[acyl-carrier protein] <=> 3-Oxohexadecanoyl-[acp] + CO2 + Acyl-carrier protein (R04968, EC 2.3.1.179, 2.3.1.41). Catalysed by 3-oxoacyl-[acyl-carrier-protein] synthase I: Xaut_0053; 3-oxoacyl-[acyl-carrier-protein] synthase II: Xaut_1260, Xaut_1261, Xaut_3133.
(26) 3-Oxohexadecanoyl-[acp] <=> (3R)-3-Hydroxypalmitoyl-[acyl-carrier protein]. (3R)-3-Hydroxypalmitoyl-[acyl-carrier protein] + NADP+ <=> 3-Oxohexadecanoyl-[acp] + NADPH + H+ (R04543, EC 1.1.1.100). Catalysed by 3-oxoacyl-[acyl-carrier protein] reductase: Xaut_1016, Xaut_1259, Xaut_1358, Xaut_1622, Xaut_1623, Xaut_3115, Xaut_4068.
(27) (3R)-3-Hydroxypalmitoyl-[acyl-carrier protein] <=> trans-Hexadec-2-enoyl-[acp]. (3R)-3-Hydroxypalmitoyl-[acyl-carrier protein] <=> trans-Hexadec-2-enoyl-[acp] + H2O (R04544, EC 4.2.1.59). Catalysed by 3-hydroxyacyl-[acyl-carrier protein] dehydratase / trans-2-decenoyl-[acyl-carrier protein] isomerase: Xaut_0054; 3-hydroxyacyl-[acyl-carrier-protein] dehydratase: Xaut_1262, Xaut_4429.
(28) trans-Hexadec-2-enoyl-[acp] <=> Hexadecanoyl-[acp]. Hexadecanoyl-[acp] + NAD+ <=> trans-Hexadec-2-enoyl-[acp] + NADH + H+ (R04969, EC 1.3.1.9). Catalysed by enoyl-[acyl-carrier protein] reductase I: Xaut_0052, Xaut_3256, Xaut_4143. Alternatively: Hexadecanoyl-[acp] + NADP+ <=> trans-Hexadec-2-enoyl-[acp] + NADPH + H+ (R04970, EC 1.3.1.10). Catalysed by enoyl-[acyl-carrier protein] reductase I: Xaut_0052, Xaut_3256, Xaut_4143.

Reaction sequence 2 (genes listed for only part of it):
(1) Acetyl-CoA <=> Malonyl-CoA. ATP + Acetyl-CoA + HCO3- <=> ADP + Orthophosphate + Malonyl-CoA (R00742, EC 6.4.1.2). Catalysed by acetyl-CoA carboxylase, biotin carboxylase subunit: Xaut_3502; acetyl-CoA carboxylase carboxyl transferase subunit alpha: Xaut_0509; acetyl-CoA carboxylase carboxyl transferase subunit beta: Xaut_1696; acetyl-CoA carboxylase biotin carboxyl carrier protein: Xaut_3501.
(2) Malonyl-CoA => Malonyl-[acyl-carrier protein]. Malonyl-CoA + Acyl-carrier protein <=> CoA + Malonyl-[acyl-carrier protein] (R01626, EC 2.3.1.39). Catalysed by [acyl-carrier-protein] S-malonyltransferase: Xaut_3116.
(3) From the substrate of step 1: Acetyl-CoA => Acetyl-[acyl-carrier protein]. Reaction R01624. No gene is listed for this step.
(4) Acetyl-[acyl-carrier protein] + Malonyl-[acyl-carrier protein] => Acetoacetyl-[acp]. Reaction R04355 (Xaut_0053, Xaut_1260, Xaut_1261, Xaut_3133), as in step 1 of reaction sequence 1.
- Alternative to steps 3-4: Acetyl-CoA + Malonyl-[acyl-carrier protein] => Acetoacetyl-[acp]. Acetyl-CoA + Malonyl-[acyl-carrier protein] <=> Acetoacetyl-[acp] + CoA + CO2 (R10707, EC 2.3.1.180). Catalysed by 3-oxoacyl-[acyl-carrier-protein] synthase III: Xaut_2921, Xaut_4385.

Further reactions:
- Hexadecanoic acid => Palmitoyl-CoA. ATP + Hexadecanoic acid + CoA <=> AMP + Palmitoyl-CoA + Diphosphate (R01280, EC 6.2.1.3). Catalysed by long-chain-fatty-acid---CoA ligase: Xaut_1006, Xaut_1861, Xaut_4440, Xaut_5039.
- Acyl-[acyl-carrier protein] + Malonyl-[acyl-carrier protein] => 3-Oxoacyl-[acyl-carrier protein]. Acyl-[acyl-carrier protein] + Malonyl-[acyl-carrier protein] <=> 3-Oxoacyl-[acyl-carrier protein] + CO2 + Acyl-carrier protein (R02768, EC 2.3.1.179, 2.3.1.41). Catalysed by 3-oxoacyl-[acyl-carrier-protein] synthase I: Xaut_0053; 3-oxoacyl-[acyl-carrier-protein] synthase II: Xaut_1260, Xaut_1261, Xaut_3133.
- 3-Oxoacyl-[acyl-carrier protein] <=> (3R)-3-Hydroxyacyl-[acyl-carrier protein]. (3R)-3-Hydroxyacyl-[acyl-carrier protein] + NADP+ <=> 3-Oxoacyl-[acyl-carrier protein] + NADPH + H+ (R02767, EC 1.1.1.100). Catalysed by 3-oxoacyl-[acyl-carrier protein] reductase: Xaut_1016, Xaut_1259, Xaut_1358, Xaut_1622, Xaut_1623, Xaut_3115, Xaut_4068.
- (3R)-3-Hydroxyacyl-[acyl-carrier protein] <=> trans-2,3-Dehydroacyl-[acyl-carrier protein]. (3R)-3-Hydroxyacyl-[acyl-carrier protein] <=> trans-2,3-Dehydroacyl-[acyl-carrier protein] + H2O (R10208, EC 4.2.1.59). Catalysed by 3-hydroxyacyl-[acyl-carrier protein] dehydratase / trans-2-decenoyl-[acyl-carrier protein] isomerase: Xaut_0054; 3-hydroxyacyl-[acyl-carrier-protein] dehydratase: Xaut_1262, Xaut_4429.
- trans-2,3-Dehydroacyl-[acyl-carrier protein] <=> Acyl-[acyl-carrier protein]. Acyl-[acyl-carrier protein] + NAD+ <=> trans-2,3-Dehydroacyl-[acyl-carrier protein] + NADH + H+ (R01403, EC 1.3.1.9). Catalysed by enoyl-[acyl-carrier protein] reductase I: Xaut_0052, Xaut_3256, Xaut_4143.
- trans-2,3-Dehydroacyl-[acyl-carrier protein] <=> Acyl-[acyl-carrier protein]. Acyl-[acyl-carrier protein] + NADP+ <=> trans-2,3-Dehydroacyl-[acyl-carrier protein] + NADPH + H+ (R01404, EC 1.3.1.10). Catalysed by enoyl-[acyl-carrier protein] reductase I: Xaut_0052, Xaut_3256, Xaut_4143.
- Hexadecanoyl-[acp] + Malonyl-[acyl-carrier protein] => 3-Oxostearoyl-[acp]. Hexadecanoyl-[acp] + Malonyl-[acyl-carrier protein] <=> 3-Oxostearoyl-[acp] + Acyl-carrier protein + CO2 (R07762, EC 2.3.1.179, 2.3.1.41). Catalysed by 3-oxoacyl-[acyl-carrier-protein] synthase I: Xaut_0053; 3-oxoacyl-[acyl-carrier-protein] synthase II: Xaut_1260, Xaut_1261, Xaut_3133.
- 3-Oxostearoyl-[acp] <=> (3R)-3-Hydroxyoctadecanoyl-[acyl-carrier protein]. 3-Oxostearoyl-[acp] + NADPH + H+ <=> (3R)-3-Hydroxyoctadecanoyl-[acyl-carrier protein] + NADP+ (R07763, EC 1.1.1.100). Catalysed by 3-oxoacyl-[acyl-carrier protein] reductase: Xaut_1016, Xaut_1259, Xaut_1358, Xaut_1622, Xaut_1623, Xaut_3115, Xaut_4068.
- (3R)-3-Hydroxyoctadecanoyl-[acyl-carrier protein] <=> (2E)-Octadecenoyl-[acp]. (3R)-3-Hydroxyoctadecanoyl-[acyl-carrier protein] <=> (2E)-Octadecenoyl-[acp] + H2O (R07764, EC 2.3.1.-, 4.2.1.-). Catalysed by 3-hydroxyacyl-[acyl-carrier-protein] dehydratase: Xaut_1262, Xaut_4429.
- (2E)-Octadecenoyl-[acp] <=> Octadecanoyl-[acyl-carrier protein]. (2E)-Octadecenoyl-[acp] + NADH + H+ <=> Octadecanoyl-[acyl-carrier protein] + NAD+ (R07765, EC 1.3.1.9). Catalysed by enoyl-[acyl-carrier protein] reductase I: Xaut_0052, Xaut_3256, Xaut_4143.
- trans-Dec-2-enoyl-[acp] <=> cis-Dec-3-enoyl-[acp] (R07639, EC 5.3.3.14). Catalysed by 3-hydroxyacyl-[acyl-carrier protein] dehydratase / trans-2-decenoyl-[acyl-carrier protein] isomerase: Xaut_0054.
- Long-chain fatty acid => Long-chain acyl-CoA. ATP + Long-chain fatty acid + CoA <=> AMP + Diphosphate + Long-chain acyl-CoA (R00390, EC 6.2.1.3). Catalysed by long-chain-fatty-acid---CoA ligase: Xaut_1006, Xaut_1861, Xaut_4440, Xaut_5039.

Other genes on the map:
- Xaut_0883: putative acyl carrier protein [K02078]
- Xaut_3132: acyl carrier protein [K02078]

This pathway is Fatty acid biosynthesis - Xanthobacter versatilis.
KEGG pathway xau00061
Class: Metabolism > Lipid metabolism

Modules complete in this genome:
- beta-Oxidation, acyl-CoA synthesis (M00086)
- Fatty acid biosynthesis, initiation (M00082)
- Fatty acid biosynthesis, elongation (M00083)
